Organism: Chitinophaga fulva. Proteins placed by automatic annotation (unreviewed entries).

Sub-pathway: XMP from IMP
Step 1 of 1: IMP dehydrogenase (EC 1.1.1.205). Genes: guaB (HHL17_07810, A0A848GJ73)
  IMP + NAD(+) + H2O = XMP + NADH + H(+) [RHEA:11708]

Pathway: XMP biosynthesis via de novo pathway (purine metabolism) in Chitinophaga fulva.
